Organism: Sedimenticola thiotaurini. Proteins placed by automatic annotation (unreviewed entries).

Sub-pathway: succinyl-CoA from propanoyl-CoA
Step 1 of 3: propionyl-CoA carboxylase (EC 6.4.1.3); biotin carboxylase (EC 6.3.4.14). Genes: AAY24_13540 (A0A0F7JXL6)
  propanoyl-CoA + hydrogencarbonate + ATP = (S)-methylmalonyl-CoA + ADP + phosphate + H(+) [RHEA:23720]
  N(6)-biotinyl-L-lysyl-[protein] + hydrogencarbonate + ATP = N(6)-carboxybiotinyl-L-lysyl-[protein] + ADP + phosphate + H(+) [RHEA:13501]

Pathway: propanoyl-CoA degradation (metabolic intermediate metabolism) in Sedimenticola thiotaurini.
